Pathway: Lysosome - Aptenodytes forsteri (emperor penguin)
KEGG pathway afor04142
Organism: Aptenodytes forsteri (emperor penguin) (Eukaryotes > Animals > Birds > other Neoaves)
The steps and any description are KEGG's general ones. This genome's genes are matched to them by orthology.
Only part of this genome's gene assignments is listed here.
Class: Cellular Processes > Transport and catabolism

[Genes]
* PIKFYVE (103907371): 1-phosphatidylinositol 3-phosphate 5-kinase [K00921; EC 2.7.1.150]
* PPT1 (103896445): palmitoyl-protein thioesterase 1 [K01074; EC 3.1.2.22]
* NAGPA (103898086): N-acetylglucosamine-1-phosphodiester alpha-N-acetylglucosaminidase [K01125; EC 3.1.4.45]
* GALNS (103893827): N-acetylgalactosamine-6-sulfatase [K01132; EC 3.1.6.4]
* ARSA (103895288): arylsulfatase A [K01134; EC 3.1.6.8]
* ARSB (103899793): arylsulfatase B [K01135; EC 3.1.6.12]
* IDS (103895668): iduronate 2-sulfatase [K01136; EC 3.1.6.13]
* GNS (103900437): N-acetylglucosamine-6-sulfatase [K01137; EC 3.1.6.14]
* DNASE2B (103894708): deoxyribonuclease II [K01158; EC 3.1.22.1]
* GLA (103904782): alpha-galactosidase A [K01189; EC 3.2.1.22]
* MANBA (103894217): beta-mannosidase [K01192; EC 3.2.1.25]
* GUSB (103905879): beta-glucuronidase [K01195; EC 3.2.1.31]
* HYAL3 (103895241): hyaluronidase-3 [K01197; EC 3.2.1.35]
* 103898257: hyaluronidase-1 [K01197; EC 3.2.1.35]
* SPAM1 (103905204): hyaluronidase PH-20 [K01197; EC 3.2.1.35]
* HYAL4 (103905257): LOW QUALITY PROTEIN: hyaluronidase-4 [K01197; EC 3.2.1.35]
* 103905258: hyaluronidase-1 [K01197; EC 3.2.1.35]
* GBA1 (103894963): glucosylceramidase [K01201; EC 3.2.1.45]
* 103894964: glucosylceramidase [K01201; EC 3.2.1.45]
* 103894965: glucosylceramidase [K01201; EC 3.2.1.45]
* GALC (103900285): galactocerebrosidase [K01202; EC 3.2.1.46]
* NAGA (103907788): alpha-N-acetylgalactosaminidase [K01204; EC 3.2.1.49]
* NAGLU (103902263): alpha-N-acetylglucosaminidase [K01205; EC 3.2.1.50]
* FUCA1 (103896440): tissue alpha-L-fucosidase [K01206; EC 3.2.1.51]
* FUCA2 (103900794): plasma alpha-L-fucosidase [K01206; EC 3.2.1.51]
* IDUA (103895131): L-iduronidase [K01217; EC 3.2.1.76]
* CTSC (103904774): LOW QUALITY PROTEIN: dipeptidyl peptidase 1 [K01275; EC 3.4.14.1]
* TPP1 (103901145): tripeptidyl-peptidase 1 [K01279; EC 3.4.14.9]
* 103899345: cathepsin G [K01319; EC 3.4.21.20]
* CTSB (103906891): cathepsin B [K01363; EC 3.4.22.1]
* CTSL (103893833): cathepsin L [K01365; EC 3.4.22.15]
* 103902953: cathepsin L [K01365; EC 3.4.22.15]
* CTSH (103899903): cathepsin H [K01366; EC 3.4.22.16]
* LGMN (103900169): legumain [K01369; EC 3.4.22.34]
* CTSK (103900499): cathepsin K [K01371; EC 3.4.22.38]
* CTSD (103906703): cathepsin D [K01379; EC 3.4.23.5]
* CTSE (103893593): cathepsin E [K01382; EC 3.4.23.34]
* 103893920: cathepsin E [K01382; EC 3.4.23.34]
* AGA (103893309): N4-(beta-N-acetylglucosaminyl)-L-asparaginase [K01444; EC 3.5.1.26]
* SGSH (103896905): N-sulfoglucosamine sulfohydrolase [K01565; EC 3.10.1.1]
* ATP6V1H (103907214): V-type H+-transporting ATPase subunit H [K02144]
* ATP6V1A (103905425): V-type H+-transporting ATPase subunit A [K02145; EC 7.1.2.2]
* 103896237: V-type H+-transporting ATPase subunit d [K02146]
* ATP6V0D1 (103908460): V-type H+-transporting ATPase subunit d [K02146]
* ATP6V1B2 (103904693): V-type proton ATPase subunit B, brain isoform [K02147]
* ATP6V1B1 (103908349): V-type proton ATPase subunit B, kidney isoform [K02147]
* ATP6V1C2 (103895857): V-type H+-transporting ATPase subunit C [K02148]
* ATP6V1C1 (103897153): V-type H+-transporting ATPase subunit C [K02148]
* ATP6V1D (103902473): V-type H+-transporting ATPase subunit D [K02149]
* ATP6V1E1 (103898651): V-type H+-transporting ATPase subunit E [K02150]
* ATP6V1G1 (103901388): V-type H+-transporting ATPase subunit G [K02152]
* ATP6V1G3 (103902165): V-type H+-transporting ATPase subunit G [K02152]
* ATP6V0E1 (103904506): V-type H+-transporting ATPase subunit e [K02153]
* ATP6V0A1 (103901846): V-type proton ATPase 116 kDa subunit a isoform X1 [K02154]
* ATP6V0A2 (103902819): V-type proton ATPase 116 kDa subunit a [K02154]
* ATP6V0A4 (103906453): V-type proton ATPase 116 kDa subunit a [K02154]
* 103907374: LOW QUALITY PROTEIN: V-type proton ATPase 116 kDa subunit a-like [K02154]
* ATP6V0C (103897227): V-type H+-transporting ATPase 16kDa proteolipid subunit [K02155]
* ATP6V0B (103905575): V-type H+-transporting ATPase 21kDa proteolipid subunit [K03661]
* ATP6AP1 (103905209): V-type H+-transporting ATPase S1 subunit [K03662]
* LAMTOR3 (103894274): ragulator complex protein LAMTOR3 [K04370]
* 103896166: clathrin light chain A [K04644]
* CLTB (103904529): clathrin light chain B [K04645]
* CLTC (103898025): clathrin heavy chain 1 isoform X2 [K04646]
* CLTCL1 (103900239): clathrin heavy chain 2 isoform X3 [K04646]
* MCOLN1 (103894326): mucolipin 1 [K04992]
* MCOLN2 (103894643): mucolipin 2 [K04993]
* MCOLN3 (103894632): mucolipin 3 [K04994]
* CLCN7 (103898419): chloride channel 7 [K05016]
* TLR3 (103897376): toll-like receptor 3 [K05401]
* 103898291: toll-like receptor 7 [K05404]
* ABCA2 (103908308): ATP-binding cassette, subfamily A (ABC1), member 2 [K05642]
* ABCA5 (103902432): ATP-binding cassette, subfamily A (ABC1), member 5 [K05648]
* ABCB9 (103902806): ATP-binding cassette, subfamily B (MDR/TAP), member 9 [K05656]
* PLA2G15 (103896875): group XV phospholipase A2 [K06129; EC 3.1.1.5]
* LAMP2 (103895644): lysosome-associated membrane glycoprotein 2 [K06528]
* LAMP1 (103896309): lysosome-associated membrane glycoprotein 1 [K06528]
* CD164 (103907102): sialomucin core protein 24 [K06546]
* LAMP3 (103906195): lysosome-associated membrane glycoprotein 3 [K06562]
* IGF2R (103907843): cation-independent mannose-6-phosphate receptor [K06564]
* MTOR (103907452): serine/threonine-protein kinase mTOR isoform X2 [K07203; EC 2.7.11.1]
* RPTOR (103896894): regulatory-associated protein of mTOR isoform X1 [K07204]
* RAB7A (103903276): ras-related protein Rab-7a isoform X1 [K07897; EC 3.6.5.2]
* ARL8A (103901069): ADP-ribosylation factor-like protein 8A [K07955]
* ARL8B (103902557): ADP-ribosylation factor-like protein 8B isoform X1 [K07955]
* 103905256: ADP-ribosylation factor-like protein 8A [K07955]
* SLC2A6 (103905331): MFS transporter, SP family, solute carrier family 2 (facilitated glucose transporter), member 6 [K08144]
* GNPTAB (103906462): UDP-N-acetylglucosamine-lysosomal-enzyme [K08239; EC 2.7.8.17]
* MLST8 (103905047): target of rapamycin complex subunit LST8 [K08266]
* 103896780: biogenesis of lysosome-related organelles complex 1 subunit 4 [K08366]
* STX17 (103896751): syntaxin-17 isoform X1 [K08491]
* SNAP29 (103900232): synaptosomal-associated protein 29 [K08509]
* VAMP7 (103894089): vesicle-associated membrane protein 7 [K08515]
* CTSZ (103895219): cathepsin X [K08568; EC 3.4.18.1]
* MITF (103903212): microphthalmia-associated transcription factor [K09455]
* GNPTG (103904952): N-acetylglucosamine-1-phosphate transferase, gamma subunit [K10087]
* M6PR (103899958): cation-dependent mannose-6-phosphate receptor isoform X1 [K10089]
* HGSNAT (103894296): heparan-alpha-glucosaminide N-acetyltransferase [K10532; EC 2.3.1.78]
* TELO2 (103897950): telomere length regulation protein TEL2 homolog [K11137]
* AP2A2 (103896229): AP-2 complex subunit alpha-2 [K11824]
* AP2B1 (103905307): AP-2 complex subunit beta isoform X2 [K11825]
* AP2M1 (103901501): AP-2 complex subunit mu isoform X2 [K11826]
* SLC17A5 (103896014): MFS transporter, ACS family, solute carrier family 17 (sodium-dependent inorganic phosphate cotransporter), member 5 [K12301]
* ENTPD4 (103893808): ectonucleoside triphosphate diphosphohydrolase 4 isoform X1 [K12305; EC 3.6.1.6]
* MFSD8 (103907338): MFS transporter, DHA1 family, ceroid-lipofuscinosis neuronal protein 7 [K12307]
* GLB1 (103908126): beta-galactosidase [K12309; EC 3.2.1.23]
* CTBS (103894853): di-N-acetylchitobiase [K12310; EC 3.2.1.-]
* GAA (103896904): lysosomal alpha-glucosidase [K12316; EC 3.2.1.20]
* 103904859: lysosomal alpha-glucosidase [K12316; EC 3.2.1.20]
* SLC11A1 (103895411): natural resistance-associated macrophage protein 1 [K12347]
* ASAH1 (103897420): acid ceramidase [K12348; EC 3.5.1.23]
* CLN6 (103899912): ceroid-lipofuscinosis neuronal protein 6 [K12359]
* CLN8 (103906875): protein CLN8 [K12360]
* HEXA (103898624): beta-hexosaminidase subunit alpha [K12373; EC 3.2.1.52]
* HEXB (103899464): beta-hexosaminidase subunit beta isoform X1 [K12373; EC 3.2.1.52]
* PSAP (103908214): prosaposin [K12382]
* 103908239: prosaposin [K12382]
* GM2A (103904372): ganglioside GM2 activator [K12383]
* SCARB2 (103906828): lysosome membrane protein 2 [K12384]
* NPC1 (103904261): Niemann-Pick C1 protein [K12385]
* CTNS (103897998): cystinosin [K12386]
* LAPTM4B (103895806): lysosomal-associated transmembrane protein [K12387]
* LAPTM5 (103906401): lysosomal-associated transmembrane protein [K12387]
* CLN5 (103900952): ceroid-lipofuscinosis neuronal protein 5 [K12390]
* AP1G1 (103907282): AP-1 complex subunit gamma-1 isoform X1 [K12391]
* AP1B1 (103896490): LOW QUALITY PROTEIN: AP-1 complex subunit beta-1 [K12392]
* AP1M1 (103902948): AP-1 complex subunit mu-1 [K12393]
* AP1S2 (103896941): AP-1 complex subunit sigma-2 isoform X1 [K12394]
* AP1S3 (103905132): AP-1 complex subunit sigma-3 [K12395]
* AP3D1 (103903642): AP-3 complex subunit delta-1 [K12396]
* AP3B2 (103896468): LOW QUALITY PROTEIN: AP-3 complex subunit beta-2 [K12397]
* AP3B1 (103899779): AP-3 complex subunit beta-1 [K12397]
* AP3M1 (103897591): AP-3 complex subunit mu-1 [K12398]
* AP3M2 (103898312): AP-3 complex subunit mu-2 [K12398]
* 103899895: AP-3 complex subunit sigma-2 [K12399]
* AP3S1 (103903778): AP-3 complex subunit sigma-1 [K12399]
* AP4E1 (103896610): AP-4 complex subunit epsilon-1 [K12400]
* AP4B1 (103893557): AP-4 complex subunit beta-1 [K12401]
* AP4S1 (103908057): AP-4 complex subunit sigma-1 [K12403]
* GGA3 (103899220): ADP-ribosylation factor-binding protein GGA3 isoform X1 [K12404]
* GGA2 (103905064): ADP-ribosylation factor-binding protein GGA2 [K12404]
* GGA1 (103907733): ADP-ribosylation factor-binding protein GGA1 [K12404]
* CTSA (103899131): lysosomal protective protein [K13289; EC 3.4.16.5]
* NPC2 (103900256): Niemann-Pick C2 protein [K13443]
* SUMF1 (103902528): formylglycine-generating enzyme [K13444; EC 1.8.3.7]
* TPCN2 (103905095): two pore calcium channel protein 2 [K14077]
* SLC36A4 (103901407): proton-coupled amino acid transporter 4 [K14209]
* 103904371: proton-coupled amino acid transporter 1 [K14209]
* ACP5 (103899594): tartrate-resistant acid phosphatase type 5 [K14379; EC 3.1.3.2]
* ACP2 (103897475): lysosomal acid phosphatase [K14410; EC 3.1.3.2]
* SLC15A4 (103894855): solute carrier family 15 (peptide/histidine transporter), member 3/4 [K14638]
* SLC15A3 (103895698): solute carrier family 15 (peptide/histidine transporter), member 3/4 [K14638]
* SLC38A9 (103893402): solute carrier family 38 (sodium-coupled neutral amino acid transporter), member 9 [K14995]
* SLC29A1 (103902671): solute carrier family 29 (equilibrative nucleoside transporter), member 1/2/3 [K15014]
* SLC29A3 (103908216): solute carrier family 29 (equilibrative nucleoside transporter), member 1/2/3 [K15014]
* TFEB (103893626): transcription factor EB [K15590]
* 103894099: Ras-related GTP-binding protein A/B [K16185]
* RRAGD (103901100): Ras-related GTP-binding protein C/D [K16186]
* RRAGC (103903510): Ras-related GTP-binding protein C/D [K16186]
* LAMTOR5 (109279817): ragulator complex protein LAMTOR5 [K16344]
* BLOC1S2 (103897625): biogenesis of lysosome-related organelles complex 1 subunit 2 [K16750]
* TPCN1 (103905764): two pore calcium channel protein 1 [K16896]
* VPS26B (103900595): vacuolar protein sorting-associated protein 26B [K18466]
* VPS26A (103908237): vacuolar protein sorting-associated protein 26A [K18466]
* 103899526: vacuolar protein sorting-associated protein 29 [K18467]
* VPS29 (103902854): LOW QUALITY PROTEIN: vacuolar protein sorting-associated protein 29 [K18467]
* VPS35 (103896798): vacuolar protein sorting-associated protein 35 [K18468]
* AP5M1 (103907659): AP-5 complex subunit mu-1 [K19023]
* AP5Z1 (103904876): AP-5 complex subunit zeta-1 [K19025]
* SPG11 (103899836): LOW QUALITY PROTEIN: spatacsin [K19026]
* ZFYVE26 (103902478): zinc finger FYVE domain-containing protein 26 [K19027]
* LITAF (103900875): lipopolysaccharide-induced tumor necrosis factor-alpha factor [K19363]
* VPS13C (103894589): vacuolar protein sorting-associated protein 13C [K19525]
* VPS13A (103903973): vacuolar protein sorting-associated protein 13A [K19525]
* OSBPL2 (103894508): oxysterol-binding protein-related protein 2 [K20174]
* OSBPL1A (103904224): oxysterol-binding protein-related protein 1 isoform X1 [K20174]
* VPS11 (103894013): vacuolar protein sorting-associated protein 11 homolog [K20179]
* VPS16 (103905801): vacuolar protein sorting-associated protein 16 homolog [K20180]
* VPS18 (103897550): vacuolar protein sorting-associated protein 18 homolog [K20181]
* VPS33A (103902857): vacuolar protein sorting-associated protein 33A [K20182]
* VPS39 (103897566): vam6/Vps39-like protein [K20183]
* VPS41 (103894159): vacuolar protein sorting-associated protein 41 homolog [K20184]
* BLOC1S5 (103898854): biogenesis of lysosome-related organelles complex 1 subunit 5 [K20187]
* BLOC1S6 (103896705): biogenesis of lysosome-related organelles complex 1 subunit 6 [K20188]
* DTNBP1 (103894352): dysbindin isoform X1 [K20189]
* LAMTOR2 (103902357): ragulator complex protein LAMTOR2 [K20398]
* 103894495: DEP domain-containing mTOR-interacting protein [K20402]
* DEPTOR (103897229): DEP domain-containing mTOR-interacting protein [K20402]
* TTI1 (103899145): TELO2-interacting protein 1 homolog [K20403]
* OSBPL6 (103898360): oxysterol-binding protein-related protein 6 [K20463]
* OSBPL3 (103901192): oxysterol-binding protein-related protein 3 [K20463]
* OSBPL5 (103906726): oxysterol-binding protein-related protein 5 [K20464]
* KXD1 (103899363): kxDL motif-containing protein 1 [K20818]
* BORCS5 (103902498): BLOC-1-related complex subunit 5 [K20819]
* BORCS8 (103899373): BLOC-1-related complex subunit 8 [K20822]
* 103903105: natural resistance-associated macrophage protein 2 [K21398]
* FIG4 (103907100): phosphatidylinositol 3,5-bisphosphate 5-phosphatase [K22913; EC 3.1.3.-]
* PLEKHM1 (103906045): pleckstrin homology domain-containing family M member 1 [K23282]
* OSTM1 (103898784): osteopetrosis-associated transmembrane protein 1 [K23863]
* DMXL2 (103896699): dmX-like protein 2 [K24155]
* DMXL1 (103897963): dmX-like protein 1 isoform X1 [K24155]
* ROGDI (103895556): protein rogdi [K24628]
* WDR7 (103895206): WD repeat-containing protein 7 [K24738]
* TMEM175 (103895126): TMEM175 potassium channel family protein [K24915]
* NCOA7 (103907020): nuclear receptor coactivator 7 [K25442]
* GPR155 (103898339): lysosomal cholesterol signaling protein [K28455]
